Lipoprotein biosynthesis (N-acyl transfer) in Leptospira andrefontaineae

Class: Protein modification. Proteins placed by automatic annotation (unreviewed entries).

Member: apolipoprotein N-acyltransferase (EC 2.3.1.269). Genes: lnt (EHO65_18985, A0A4R9GWJ9), lnt (EHO65_10545, A0A4R9H454)
  N-terminal S-1,2-diacyl-sn-glyceryl-L-cysteinyl-[lipoprotein] + a glycerophospholipid = N-acyl-S-1,2-diacyl-sn-glyceryl-L-cysteinyl-[lipoprotein] + a 2-acyl-sn-glycero-3-phospholipid + H(+) [RHEA:48228]
